Organism: Physcomitrella patens

Inferred computationally, by protein orthology, from the curated rice pathway; names of forms and residue numbers follow that pathway's proteins.

Steps in order:

Step 1: GDP-mannose 4,6-dehydratase
Reaction: GDP-Man [cytosol] => H2O [cytosol] + GDP-4-dehydro-6-deoxy-D-mannose [cytoplasm]
Enzyme or catalyst: GDP-mannose 4,6-dehydratase [Golgi membrane], GDP-mannose 4,6-dehydratase activity (EC 4.2.1.47)
Where:
  GDP-Man = GDP-alpha-D-mannose(2-)
  GDP-4-dehydro-6-deoxy-D-mannose = GDP-4-dehydro-6-deoxy-alpha-D-mannose
  GDP-mannose 4,6-dehydratase = any of Homologues of UDP-glucuronate 4-epimerase (LOC_OS09G32670.1), Homologues of NAD dependent epimerase/dehydratase family domain containing protein (LOC_OS04G52730.1), Homologues of GDP-mannose 4,6 dehydratase 2 (LOC_OS06G04620.1), LOC112292258, Homologues of UEL-1, Homologues of NAD dependent epimerase/dehydratase family domain containing protein (LOC_OS03G17000.1), LOC112293999
  Homologues of UDP-glucuronate 4-epimerase (LOC_OS09G32670.1) = any of LOC112290445, LOC112278819, LOC112285775, LOC112289559, LOC112289571, LOC112284961, LOC112288709, LOC112281899, Pp3c4_21280
  Homologues of NAD dependent epimerase/dehydratase family domain containing protein (LOC_OS04G52730.1) = any of LOC112294568, LOC112291599
  Homologues of GDP-mannose 4,6 dehydratase 2 (LOC_OS06G04620.1) = any of LOC112282887, LOC112291215, LOC112294378, LOC112283572
  Homologues of UEL-1 = any of LOC112294568, LOC112291599
  Homologues of NAD dependent epimerase/dehydratase family domain containing protein (LOC_OS03G17000.1) = any of LOC112277341, LOC112282427, LOC112283081, LOC112293936
Leads to: step 2

Step 2: GDP-L-fucose synthase
Reaction: NADPH [cytosol] + GDP-4-dehydro-6-deoxy-D-mannose [cytoplasm] => NADP+ [cytosol] + GDP-Fuc [cytosol]
Enzyme or catalyst: LOC112287991 [cytosol], GDP-L-fucose synthase activity (EC 1.1.1.271)
Where:
  GDP-Fuc = GDP-L-fucose

Genes (22): LOC112277341, LOC112278819, LOC112281899, LOC112282427, LOC112282887, LOC112283081, LOC112283572, LOC112284961, LOC112285775, LOC112287991, LOC112288709, LOC112289559, LOC112289571, LOC112290445, LOC112291215, LOC112291599, LOC112292258, LOC112293936, LOC112293999, LOC112294378, LOC112294568, Pp3c4_21280

Pathway: GDP-L-fucose biosynthesis I (from GDP-D-mannose)
Plant Reactome R-PPA-1119620

Part of: Carbohydrate metabolism